Proline degradation in Arachnia propionica F0230a

Genome GCF_000277715.1 (Actinomycetota); 2 of 2 orthologous groups present.

- AdhE, Succinate-semialdehyde dehydrogenase (COG1012; EC 1.2.1.16): HMPREF9154_RS01000 (WP_014845346.1, 498 aa), HMPREF9154_RS07475 (WP_014846583.1, 492 aa), HMPREF9154_RS09490 (WP_014846967.1, 489 aa), HMPREF9154_RS14370 (WP_014847902.1, 473 aa)
- PutA, Proline dehydrogenase (COG0506; EC 1.5.5.2): HMPREF9154_RS02075 (WP_014845557.1, 302 aa), HMPREF9154_RS12690 (WP_041696706.1, 1115 aa)
